UDP-N-acetyl-alpha-D-glucosamine biosynthesis in Micromonospora nigra

Class: Nucleotide-sugar biosynthesis. Proteins placed by automatic annotation (unreviewed entries).

Sub-pathway: UDP-N-acetyl-alpha-D-glucosamine from N-acetyl-alpha-D-glucosamine 1-phosphate
Step 1 of 1: UDP-N-acetylglucosamine diphosphorylase (EC 2.7.7.23); glucosamine-1-phosphate N-acetyltransferase (EC 2.3.1.157). Genes: glmU (GA0070616_3439, A0A1C6SCV9)
  N-acetyl-alpha-D-glucosamine 1-phosphate + UTP + H(+) = UDP-N-acetyl-alpha-D-glucosamine + diphosphate [RHEA:13509]
  alpha-D-glucosamine 1-phosphate + acetyl-CoA = N-acetyl-alpha-D-glucosamine 1-phosphate + CoA + H(+) [RHEA:13725]
